MapMan bin: Solute transport > primary active transport > VHP PPase family > proton-translocating pyrophosphatase (VHP2)
Species: Lonicera japonica
Database: MapMan bin assignment (PLAZA 5.0)
Identifier: 24.1.4.2
Parent bin: Solute transport > primary active transport > VHP PPase family

Genes assigned to this bin (1):
- Lj9C543G12
